Organism: Planktothrix rubescens CCAP 1459/22. Proteins placed by automatic annotation (unreviewed entries).

Member: tRNA (guanine(46)-N(7))-methyltransferase (EC 2.1.1.33). Genes: trmB (PLAN_100594, A0A6J7ZGG2)
  guanosine(46) in tRNA + S-adenosyl-L-methionine = N(7)-methylguanosine(46) in tRNA + S-adenosyl-L-homocysteine [RHEA:42708]

Pathway: N(7)-methylguanine-tRNA biosynthesis (trna modification) in Planktothrix rubescens CCAP 1459/22.
